Organism: Anaerotignum faecicola. Proteins placed by automatic annotation (unreviewed entries).

Sub-pathway: iminoaspartate from L-aspartate (oxidase route)
Step 1 of 1: L-aspartate oxidase (EC 1.4.3.16). Genes: nadB (KGMB03357_18290, A0A401LF50)
  L-aspartate + O2 = iminosuccinate + H2O2 [RHEA:25876]

Sub-pathway: nicotinate D-ribonucleotide from nicotinate
Step 1 of 1: nicotinate phosphoribosyltransferase (EC 6.3.4.21). Genes: KGMB03357_23390 (A0A401LGN1)
  5-phospho-alpha-D-ribose 1-diphosphate + nicotinate + ATP + H2O = nicotinate beta-D-ribonucleotide + ADP + phosphate + diphosphate [RHEA:36163]

Sub-pathway: quinolinate from iminoaspartate
Step 1 of 1: quinolinate synthase (EC 2.5.1.72). Genes: nadA (KGMB03357_18300, A0A401LF34)
  iminosuccinate + dihydroxyacetone phosphate = quinolinate + phosphate + 2 H2O + H(+) [RHEA:25888]

Sub-pathway: nicotinate D-ribonucleotide from quinolinate
Step 1 of 1: nicotinate-nucleotide diphosphorylase (carboxylating) (EC 2.4.2.19). Genes: KGMB03357_18280 (A0A401LF13)
  nicotinate beta-D-ribonucleotide + CO2 + diphosphate = quinolinate + 5-phospho-alpha-D-ribose 1-diphosphate + 2 H(+) [RHEA:12733]

Sub-pathway: deamido-NAD(+) from nicotinate D-ribonucleotide
Step 1 of 1: nicotinate-nucleotide adenylyltransferase (EC 2.7.7.18); bis(5'-nucleosyl)-tetraphosphatase (symmetrical) (EC 3.6.1.41). Genes: nadD (KGMB03357_03660, A0A401LBC9)
  nicotinate beta-D-ribonucleotide + ATP + H(+) = deamido-NAD(+) + diphosphate [RHEA:22860]
  P(1),P(4)-bis(5'-adenosyl) tetraphosphate + H2O = 2 ADP + 2 H(+) [RHEA:24252]

Sub-pathway: NAD(+) from deamido-NAD(+) (L-Gln route)
Step 1 of 1: NAD(+) synthase (glutamine-hydrolyzing) (EC 6.3.5.1). Genes: nadE (KGMB03357_23860, A0A401LGT2)
  deamido-NAD(+) + L-glutamine + ATP + H2O = L-glutamate + AMP + diphosphate + NAD(+) + H(+) [RHEA:24384]

Pathway: NAD(+) biosynthesis (cofactor biosynthesis) in Anaerotignum faecicola.
